MapMan bin: Photosynthesis > photophosphorylation > photosystem II > PS-II complex > oxygen-evolving center (OEC) extrinsic components > component OEC33/PsbO
Species: Anthoceros agrestis
Database: MapMan bin assignment (PLAZA 5.0)
Identifier: 1.1.1.2.2.1
Parent bin: Photosynthesis > photophosphorylation > photosystem II > PS-II complex > oxygen-evolving center (OEC) extrinsic components

Genes assigned to this bin (1):
- AagrBONN_evm.TU.Sc2ySwM_362.1011
